Organism: Lupinus albus
Source: MapMan bin assignment (PLAZA 5.0)

Genes assigned to this bin (8):
Lalb_Chr24g0395221 Lalb_Chr14g0374121 Lalb_Chr21g0315481 Lalb_Chr03g0027981 Lalb_Chr02g0155081 Lalb_Chr06g0173291 Lalb_Chr22g0350661 Lalb_Chr19g0136671

MapMan bin: Protein biosynthesis > ribosome biogenesis > large ribosomal subunit (LSU) > LSU proteome > component RPP2
Identifier: 17.1.2.1.47
Parent bin: Protein biosynthesis > ribosome biogenesis > large ribosomal subunit (LSU) > LSU proteome
